# Sulfur relay system - Nitrososphaera viennensis
KEGG pathway nvn04122
Organism: Nitrososphaera viennensis (Prokaryotes > Archaea > Nitrososphaerota > Nitrososphaera)
Derived from the reference map by orthology, which does not show that the pathway is active here.
Class: Genetic Information Processing > Folding, sorting and degradation

Ubiquitin and ubiquitin-like proteins (Ubls) are signalling messengers that control many cellular functions, such as cell proliferation, apoptosis, and DNA repair. It is suggested that Ub-protein modification evolved from prokaryotic sulfurtransfer systems. Molybdenum cofactor (Moco) and thiamin are sulfur-containing cofactors whose biosynthesis includes a key sulfur transfer step that uses unique sulfur carrier proteins, MoaD and ThiS. Ubiquitin, MoaD, and ThiS are all structurally related proteins whose C-termini are activated through adenylation by homologous E1-like enzymes. s2T biosynthesis may share similar chemistry with Moco and thiamin synthesis. In Saccharomyces cerevisiae, Urm1 and Uba4 function as part of a ubl protein conjugation system, though they have sequence homology to bacterial sulfur-transfer enzymes and the ability to function in sulfur transfer.

## Interactions and regulation (reference wiring, genes placed by orthology)
- iscS activates NVIE_000310 [TST] group (NVIE_000310 [TST], NVIE_000340 [TST], NVIE_007760 [TST], NVIE_025130 [TST]).
- iscS activates NVIE_008180 [tusA].
- iscS activates NVIE_020560 [moeB].

## Genes
- iscS (NVIE_013760): cysteine desulfurase [K04487; EC 2.8.1.7]
- NVIE_000310: putative Rhodanese-related sulfurtransferase [K01011; EC 2.8.1.1, 2.8.1.2]
- NVIE_000340: thiosulfate sulfurtransferase [K01011; EC 2.8.1.1, 2.8.1.2]
- NVIE_007760: putative thiosulfate sulfurtransferase [K01011; EC 2.8.1.1, 2.8.1.2]
- NVIE_025130: putative rhodanese sulfurtransferase [K01011; EC 2.8.1.1, 2.8.1.2]
- NVIE_012800: putative PP-loop superfamily ATPase [K14168; EC 2.7.7.-]
- NVIE_008180: putative SirA family protein [K04085; EC 2.8.1.-]
- NVIE_000430: putative thiamine biosynthesis protein [K00566; EC 2.8.1.13]
- NVIE_020560: putative molybdopterin biosynthesis protein MoeB [K21029; EC 2.7.7.80]
- NVIE_003440: putative mov34/MPN/PAD-1 family protein
